# Cell wall organisation > callose > regulatory beta-1,3 glucanase (pdBG)

Organism: Triticum turgidum
Source: MapMan bin assignment (PLAZA 5.0)

Genes assigned to this bin (8):
TRITD4Av1G024120, TRITD2Bv1G095050, TRITD2Bv1G078420, TRITD5Av1G116050, TRITD2Av1G064440, TRITD4Bv1G146130, TRITD5Bv1G096740, TRITD2Av1G093140

Identifier: 21.7.2
Parent bin: Cell wall organisation > callose
